Fructose and mannose metabolism - Aeromonas salmonicida subsp. salmonicida A449
KEGG pathway asa00051
Organism: Aeromonas salmonicida subsp. salmonicida A449 (Prokaryotes > Bacteria > other Gammaproteobacteria > Aeromonas)
Genes are placed on KEGG's reference pathway by orthology. The organism may not use every step.
Class: Metabolism > Carbohydrate metabolism

Reactions
D-Fructose 6-phosphate <=> D-Mannose 6-phosphate. D-Mannose 6-phosphate <=> D-Fructose 6-phosphate (R00772, EC 5.3.1.8). Catalysed by mannose-6-phosphate isomerase: manA (ASA_2944).
D-Fructose => D-Fructose 6-phosphate. ATP + D-Fructose <=> ADP + D-Fructose 6-phosphate (R00760, EC 2.7.1.4). Catalysed by fructokinase: ASA_0476, scrK (ASA_2993), ASA_3507.
D-Fructose 6-phosphate => D-Fructose 1,6-bisphosphate. ATP + D-Fructose 6-phosphate <=> ADP + D-Fructose 1,6-bisphosphate (R00756, EC 2.7.1.11). Catalysed by 6-phosphofructokinase 1: pfkA (ASA_2233).
D-Fructose 1,6-bisphosphate => D-Fructose 6-phosphate. D-Fructose 1,6-bisphosphate + H2O <=> D-Fructose 6-phosphate + Orthophosphate (R00762, EC 3.1.3.11). Catalysed by fructose-1,6-bisphosphatase II: glpX (ASA_3880); fructose-1,6-bisphosphatase I: fbp (ASA_1880).
D-Fructose 1,6-bisphosphate <=> D-Glyceraldehyde 3-phosphate. D-Fructose 1,6-bisphosphate <=> Glycerone phosphate + D-Glyceraldehyde 3-phosphate (R01068, EC 4.1.2.13). Catalysed by fructose-bisphosphate aldolase, class II: fbaA (ASA_3504).
D-Glyceraldehyde 3-phosphate <=> Glycerone phosphate (R01015, EC 5.3.1.1). Catalysed by triosephosphate isomerase (TIM): tpiA (ASA_1004), tpiA (ASA_2232).
D-Fructose 1-phosphate <=> Glycerone phosphate + D-Glyceraldehyde (R02568, EC 4.1.2.13). Catalysed by fructose-bisphosphate aldolase, class II: fbaA.
D-Fructose 1-phosphate => D-Fructose 1,6-bisphosphate. ATP + D-Fructose 1-phosphate <=> ADP + D-Fructose 1,6-bisphosphate (R13203, EC 2.7.1.56). Catalysed by 1-phosphofructokinase: fruK (ASA_1940).
D-Fructose => D-Fructose 1-phosphate. Protein N(pi)-phospho-L-histidine + D-Fructose <=> Protein histidine + D-Fructose 1-phosphate (R03232, EC 2.7.1.202). Catalysed by fructose PTS system EIIB component: ASA_1395; fructose PTS system EIIBC or EIIC component: fruA (ASA_1941).
D-Sorbitol => Sorbitol 6-phosphate. Protein N(pi)-phospho-L-histidine + D-Sorbitol <=> Protein histidine + Sorbitol 6-phosphate (R05820, EC 2.7.1.198). Catalysed by glucitol/sorbitol PTS system EIIA component: srlB (ASA_3581); glucitol/sorbitol PTS system EIIB component: srlE (ASA_3582); glucitol/sorbitol PTS system EIIC component: srlA (ASA_3583).
Sorbitol 6-phosphate <=> D-Fructose 6-phosphate. Sorbitol 6-phosphate + NAD+ <=> D-Fructose 6-phosphate + NADH + H+ (R07133, EC 1.1.1.140). Catalysed by sorbitol-6-phosphate 2-dehydrogenase: srlD (ASA_3580).
D-Mannitol 1-phosphate <=> D-Fructose 6-phosphate. D-Mannitol 1-phosphate + NAD+ <=> D-Fructose 6-phosphate + NADH + H+ (R00758, EC 1.1.1.17). Catalysed by mannitol-1-phosphate 5-dehydrogenase: mtlD (ASA_3756).
D-Mannitol 1-phosphate <=> Mannitol. D-Mannitol 1-phosphate + H2O <=> Mannitol + Orthophosphate (R02167, EC 3.1.3.22). Catalysed by mannitol-1-/sugar-/sorbitol-6-phosphatase: ASA_1080; mannitol-1-/sugar-/sorbitol-6-/2-deoxyglucose-6-phosphatase: ASA_2182.
Mannitol => D-Mannitol 1-phosphate. Protein N(pi)-phospho-L-histidine + Mannitol <=> Protein histidine + D-Mannitol 1-phosphate (R02704, EC 2.7.1.197). Catalysed by mannitol PTS system EIICBA or EIICB component: mtlA (ASA_3757).
